Pyrimidine synthesis in Gardnerella vaginalis 00703Bmash
Subsystem of AGORA2 Gardnerella vaginalis 00703Bmash, a genome-scale metabolic model of Gardnerella vaginalis 00703Bmash, version 2.01. It holds 9 reactions and 15 genes.
Reactions are grouped by the subsystem they have in other AGORA2 strains.

- 2 ATP + L-glutamine + H2O + Bicarbonate => 2 ADP + Carbamoyl phosphate + L-glutamate + 2 H+ + phosphate in the cytoplasm. Carbamoyl-Phosphate Synthase (Glutamine-Hydrolysing) (EC 6.3.5.5), encoded by NG75_RS03495 and NG75_RS03490. Rhea 18636; KEGG R00575; MetaNetX MNXR96485.
- L-aspartate + Carbamoyl phosphate => N-Carbamoyl-L-aspartate + H+ + phosphate in the cytoplasm. aspartate carbamoyltransferase (EC 2.1.3.2), encoded by NG75_RS03440. Rhea 20016; KEGG R01397; MetaNetX MNXR96080.
- (S)-dihydroorotate + H2O <=> N-Carbamoyl-L-aspartate + H+ in the cytoplasm. Dihydroorotase (EC 3.5.2.3), encoded by NG75_RS03445. Rhea 24299; KEGG R01993; MetaNetX MNXR97428.
- ATP + L-glutamine + H2O + UTP => ADP + CTP + L-glutamate + 2 H+ + phosphate in the cytoplasm. CTP Synthase (Glutamine) (EC 6.3.4.2), encoded by NG75_RS00805. Rhea 26429; KEGG R00573; MetaNetX MNXR96945.
- (S)-dihydroorotate + Ubiquinone-8 => Orotate + Ubiquinol-8 in the cytoplasm. dihydoorotic acid dehydrogenase (quinone8) (EC 1.3.5.2), encoded by (NG75_RS03460 and NG75_RS03455) or NG75_RS01350. MetaNetX MNXR68704.
- Orotate + 5-Phospho-alpha-D-ribose 1-diphosphate => Orotidine 5-phosphate + Diphosphate in the cytoplasm. Orotidine-5-phosphate pyrophosphate phosphoribosyltransferase (EC 2.4.2.10), encoded by NG75_RS03465. MetaNetX MNXR69599.
- H+ + Orotidine 5-phosphate => CO2 + UMP in the cytoplasm. Orotidine-5-Phosphate Decarboxylase (EC 4.1.1.23), encoded by NG75_RS03450 or NG75_RS03500. Rhea 11599; KEGG R00965; MetaNetX MNXR102190.
- (S)-dihydroorotate + Menaquinone 8 => Menaquinol 8 + Orotate in the cytoplasm. dihydroorotic acid (menaquinone-8) (EC 1.3.5.2), encoded by (NG75_RS03455 and NG75_RS03460) or NG75_RS01350. MetaNetX MNXR26702.
- alpha-D-Ribose 5-phosphate + uracil <=> H2O + Pseudouridine 5-phosphate in the cytoplasm. yUMP synthetase (EC 4.2.1.70), encoded by (NG75_RS01450 and NG75_RS01480) or unknown genes and NG75_RS03960 and NG75_RS05110). MetaNetX MNXR70083.

Genes: NG75_RS03440, NG75_RS03495, NG75_RS03490, NG75_RS00805, NG75_RS03460, NG75_RS03455, NG75_RS01350, NG75_RS03445, NG75_RS03450, NG75_RS03500, NG75_RS03465, NG75_RS01450, NG75_RS01480, NG75_RS03960, NG75_RS05110